# Biotin metabolism - Pirellula sp. SH-Sr6A
KEGG pathway pir00780
Organism: Pirellula sp. SH-Sr6A (Prokaryotes > Bacteria > Planctomycetota > Pirellula)
The steps and any description are KEGG's general ones. This genome's genes are matched to them by orthology.
Class: Metabolism > Metabolism of cofactors and vitamins

Biotin (vitamin H or vitamin B7) is the essential cofactor of biotin-dependent carboxylases, such as pyruvate carboxylase and acetyl-CoA carboxylase. Mammals cannot synthesize biotin, while in bacteria, fungi, and plants it is synthesized from pimelate thioester through different pathways. In E. coli and many organisms, pimelate thioester is derived from malonyl-ACP. The pathway starts with the methylation to malonyl-ACP methyl ester, followed by the fatty acid chain elongation cycle to form pimeloyl-ACP methyl ester, which is then demethylated to form pimeloyl-ACP. Pimeloyl-ACP is converted to biotin through the final four steps in the biotin bicyclic ring assembly, which are conserved among biotin-producing organisms. In B. subtilis, biotin is derived from pimeloyl-ACP formed by oxidative cleavage of long-chain acyl-ACPs. Some bacteria synthesize biotin from pimeloyl-CoA derived from pimelate. Biotin is covalently attached to biotin-dependent carboxylase by biotin protein ligase, also known as holocarboxylase synthase in mammals, to form an active holocarboxylase. After degradation of the biotinylated carboxylase into biocytin, it is further degraded by biotinidase to release free biotin, which is recycled in holocarboxylase synthesis. Biotin is catabolized by beta-oxidation of the valeric acid side chain or oxidation of sulfur in the heterocyclic ring.

Biotin biosynthesis, pimeloyl-ACP/CoA => biotin (module M00123, complete in this genome)
Step 1: Pimeloyl-[acyl-carrier protein] => 8-Amino-7-oxononanoate. Pimeloyl-[acyl-carrier protein] + L-Alanine <=> 8-Amino-7-oxononanoate + Acyl-carrier protein + CO2 (R10124, EC 2.3.1.47). Catalysed by 8-amino-7-oxononanoate synthase: bioF (VN12_19125).
Step 2: New starting compound: Pimeloyl-CoA => 8-Amino-7-oxononanoate. Pimeloyl-CoA + L-Alanine <=> 8-Amino-7-oxononanoate + CoA + CO2 (R03210, EC 2.3.1.47). Catalysed by 8-amino-7-oxononanoate synthase: bioF.
Step 3: 8-Amino-7-oxononanoate => 7,8-Diaminononanoate. S-Adenosyl-L-methionine + 8-Amino-7-oxononanoate <=> S-Adenosyl-4-methylthio-2-oxobutanoate + 7,8-Diaminononanoate (R03231, EC 2.6.1.62). Catalysed by adenosylmethionine---8-amino-7-oxononanoate aminotransferase: bioK (VN12_21945).
Step 4: 7,8-Diaminononanoate => Dethiobiotin. ATP + 7,8-Diaminononanoate + CO2 <=> ADP + Orthophosphate + Dethiobiotin (R03182, EC 6.3.3.3). Catalysed by dethiobiotin synthetase: bioD1 (VN12_12065).
Step 5: Dethiobiotin => Biotin. Dethiobiotin + Sulfur donor + 2 S-Adenosyl-L-methionine + 2 e- + 2 H+ <=> Biotin + 2 L-Methionine + 2 5'-Deoxyadenosine (R01078, EC 2.8.1.6). Catalysed by biotin synthase: bioB (VN12_17705).

Pimeloyl-ACP biosynthesis, BioC-BioH pathway, malonyl-ACP => pimeloyl-ACP (module M00572, partly present)
Step 1: Malonyl-[acyl-carrier protein] => Malonyl-[acp] methyl ester. Reaction R09543. No gene is listed for this step.
Step 2: Malonyl-[acp] methyl ester => 3-Ketoglutaryl-[acp] methyl ester. Malonyl-[acp] methyl ester + Malonyl-[acyl-carrier protein] <=> 3-Ketoglutaryl-[acp] methyl ester + CO2 + Acyl-carrier protein (R10115, EC 2.3.1.179). Catalysed by 3-oxoacyl-[acyl-carrier-protein] synthase II: fabF_1 (VN12_07045), fabF_2 (VN12_10645), fabF_3 (VN12_14070), fabF_4 (VN12_18105), fabF_5 (VN12_20435).
Step 3: 3-Ketoglutaryl-[acp] methyl ester => 3-Hydroxyglutaryl-[acp] methyl ester. 3-Ketoglutaryl-[acp] methyl ester + NADPH + H+ <=> 3-Hydroxyglutaryl-[acp] methyl ester + NADP+ (R10116, EC 1.1.1.100). Catalysed by 3-oxoacyl-[acyl-carrier protein] reductase: fabG_3 (VN12_05330), fabG_4 (VN12_07000), fabG_5 (VN12_07240), fabG_6 (VN12_08545), fabG_7 (VN12_09805).
Step 4: 3-Hydroxyglutaryl-[acp] methyl ester => Enoylglutaryl-[acp] methyl ester. 3-Hydroxyglutaryl-[acp] methyl ester <=> Enoylglutaryl-[acp] methyl ester + H2O (R10117, EC 4.2.1.59). Catalysed by 3-hydroxyacyl-[acyl-carrier-protein] dehydratase: fabZ_1 (VN12_11205), fabZ_2 (VN12_12970), fabZ_3 (VN12_14075), fabZ_4 (VN12_21855).
Step 5: Enoylglutaryl-[acp] methyl ester => Glutaryl-[acp] methyl ester. Enoylglutaryl-[acp] methyl ester + NADPH + H+ <=> Glutaryl-[acp] methyl ester + NADP+ (R10118, EC 1.3.1.10). Catalysed by enoyl-[acyl-carrier protein] reductase I: fabI_1 (VN12_07860), fabI_2 (VN12_12275).
Step 6: Glutaryl-[acp] methyl ester => 3-Ketopimeloyl-[acp] methyl ester. Glutaryl-[acp] methyl ester + Malonyl-[acyl-carrier protein] <=> 3-Ketopimeloyl-[acp] methyl ester + CO2 + Acyl-carrier protein (R10119, EC 2.3.1.179). Catalysed by 3-oxoacyl-[acyl-carrier-protein] synthase II: fabF_1, fabF_2, fabF_3, fabF_4, fabF_5.
Step 7: 3-Ketopimeloyl-[acp] methyl ester => 3-Hydroxypimeloyl-[acp] methyl ester. 3-Ketopimeloyl-[acp] methyl ester + NADPH + H+ <=> 3-Hydroxypimeloyl-[acp] methyl ester + NADP+ (R10120, EC 1.1.1.100). Catalysed by 3-oxoacyl-[acyl-carrier protein] reductase: fabG_3, fabG_4, fabG_5, fabG_6, fabG_7.
Step 8: 3-Hydroxypimeloyl-[acp] methyl ester => Enoylpimeloyl-[acp] methyl ester. 3-Hydroxypimeloyl-[acp] methyl ester <=> Enoylpimeloyl-[acp] methyl ester + H2O (R10121, EC 4.2.1.59). Catalysed by 3-hydroxyacyl-[acyl-carrier-protein] dehydratase: fabZ_1, fabZ_2, fabZ_3, fabZ_4.
Step 9: Enoylpimeloyl-[acp] methyl ester => Pimeloyl-[acyl-carrier protein] methyl ester. Enoylpimeloyl-[acp] methyl ester + NADPH + H+ <=> Pimeloyl-[acyl-carrier protein] methyl ester + NADP+ (R10122, EC 1.3.1.10). Catalysed by enoyl-[acyl-carrier protein] reductase I: fabI_1, fabI_2.
Step 10: Pimeloyl-[acyl-carrier protein] methyl ester => Pimeloyl-[acyl-carrier protein]. Reaction R09725. No gene is listed for this step.

Further reactions
- 8-Amino-7-(carboxyamino)nonanoate => Dethiobiotin. 8-Amino-7-(carboxyamino)nonanoate + ATP <=> Dethiobiotin + ADP + Orthophosphate (R12934, EC 6.3.3.3). Catalysed by dethiobiotin synthetase: bioD1.
- Biotin => Biotinyl-5'-AMP. ATP + Biotin <=> Diphosphate + Biotinyl-5'-AMP (R01074, EC 6.3.4.15). Catalysed by BirA family transcriptional regulator, biotin operon repressor / biotin---[acetyl-CoA-carboxylase] ligase: birA (VN12_03385).
- Biotinyl-5'-AMP => Holo-[carboxylase]. Biotinyl-5'-AMP + Apo-[carboxylase] <=> AMP + Holo-[carboxylase] (R05145, EC 6.3.4.15). Catalysed by BirA family transcriptional regulator, biotin operon repressor / biotin---[acetyl-CoA-carboxylase] ligase: birA.

Modules complete in this genome
- Biotin biosynthesis, pimeloyl-ACP/CoA => biotin (M00123)
